Thyroid hormones production and peripheral downstream signaling effects
Organism: Mus musculus. WikiPathways WP4746.
This pathway was inferred from Homo sapiens pathway WP4746.gpml (WP4746_r140519) with a 96.0% conversion rate.
Classified as: thyroid follicular cell; glial cell; disease pathway; congenital hypothyroidism; thyroid-stimulating hormone signaling pathway; neuron

Congenital hypothyroidism is a genetic hormonal disorder of the thyroid hormone. Due to dyshormonogenesis, the production of the thyroid hormones is impaired resulting in increased birth weight, reduced LDL breakdown, decreased lipolysis, impaired glucose metabolism and decreased body temperature. This pathway diagram shows an overview of thyroid hormones production in thyroid gland and their relevant downstream signaling. Genes affected by mutations leading to congenital hypothyroidism are colored red.

Steps of the pathway (the order is not curated; it follows the arrows of the diagram):
1. Shh stimulates Dio3 (PMID 17720805)
2. Hypoxia stimulates Dio3 (PMID 18259611)
3. Shh -| Dio2 (PMID 17720805)
4. [Inflammation] stimulates Dio2 (PMID 22353746)
5. Cold or overfeeding stimulates vesicle
6. vesicle stimulates Norepinephrine (PMID 26482876, 28448947)
7. Norepinephrine -> Norepinephrine
8. Norepinephrine binds Adrb3 (PMID 28448947)
9. Adrb3 stimulates Adcy3 (PMID 28448947)
10. Adcy3 stimulates cAMP (PMID 15964803)
11. cAMP binds Prkaca (PMID 15964803)
12. Prkaca stimulates Creb3 [nucleus] (PMID 15964803)
13. Prkaca stimulates Map4k5 (PMID 15964803)
14. Prkaca stimulates Kdm3b [nucleus]
15. Prkaca stimulates Plin1 [vesicle] (PMID 24872083)
16. Prkaca stimulates Nhsl1 [vesicle] (PMID 24872083)
17. Creb3 [nucleus] stimulates Prdm16:Zfp516:Kdm1a complex (PMID 27693079)
18. Map4k5 stimulates Mapkapk3 (PMID 15964803)
19. Mapkapk3 stimulates Mapk14 (PMID 15964803)
20. Mapk14 stimulates Ppargc1a [nucleus] (PMID 21317437)
21. Mapk14 stimulates Atf2 [nucleus] (PMID 21317437)
22. Ppargc1a [nucleus] stimulates Ucp1 [nucleus] (PMID 27693079)
23. Ucp1 [nucleus] -> Ucp1 [mitochondria] (PMID 25390014)
24. Ucp1 [mitochondria] -> Heat production in brown AT [mitochondria] (PMID 25390014)
25. Ucp1 [mitochondria] -> H⁺ [mitochondria]
26. Atf2 [nucleus] stimulates Prdm16:Zfp516:Kdm1a complex (PMID 27693079)
27. Atf2 [nucleus] stimulates Ucp1 [nucleus]
28. Atf2 [nucleus] stimulates Ppargc1a [nucleus] (catalysed by Sirt6 [nucleus]; PMID 28723567)
29. Atf2 [nucleus] stimulates Fgf21 [nucleus] (PMID 21317437)
30. Fgf21 [nucleus] -> Fgf21 (PMID 27681418)
31. Fgf21 binds Fgfr1:Klb complex (PMID 27681418)
32. Fgfr1:Klb complex stimulates Frs2 (PMID 27681418)
33. Frs2 binds Grb2 (PMID 27681418)
34. Grb2 stimulates Hras (PMID 27681418)
35. Hras stimulates Rps6ka6 (PMID 27681418)
36. Rps6ka6 -| Tsc2:Tsc1 complex (PMID 27681418)
37. Tsc2:Tsc1 complex -| Rheb (PMID 27681418)
38. Rheb stimulates Rptor:Mlst8:Mtor complex (PMID 27681418)
39. Rptor:Mlst8:Mtor complex stimulates Rps6kb1 (PMID 27681418)
40. Rps6kb1 stimulates Rps6 (PMID 27681418)
41. Rps6 stimulates Ucp1 [nucleus] (PMID 27681418)
42. Rps6 stimulates Fgf21 [nucleus] (PMID 27681418)
43. Kdm3b [nucleus] is linked to Actl6b [nucleus] (PMID 27693079)
44. Plin1 [vesicle] stimulates Nhsl1 [vesicle]
45. Zfp516 [nucleus] stimulates Ucp1 [nucleus] (PMID 27693079)
46. TG [vesicle] stimulates DG [vesicle] + FFA (catalysed by Pnpla2 [vesicle]; PMID 24872083)
47. DG [vesicle] stimulates MG + FFA (catalysed by Nhsl1 [vesicle]; PMID 24872083)
48. MG stimulates Glycerol + FFA (catalysed by Mgll; PMID 24872083)
49. Glycerol binds Aqp7 (PMID 24463099)
50. Aqp7 -> To liver (PMID 24463099)
51. Pparg:Actl6b complex stimulates Ucp1 [nucleus] (PMID 27693079)
52. Secisbp2l:tRNAsec complex drives transcription or translation of Production of DIO1, DIO2 and DIO3 (PMID 21511232)
53. FFA stimulates Ucp1 [mitochondria] (PMID 25390014)
54. FFA binds [TCA cycle] [mitochondria] (PMID 25390014)
55. [TCA cycle] [mitochondria] stimulates [Oxidative phosphorylation] [mitochondria] (PMID 25390014)
56. [Oxidative phosphorylation] [mitochondria] -> H⁺ [mitochondria] (PMID 25390014)
57. H⁺ [mitochondria] binds Ucp1 [mitochondria]
58. ANP binds Npr1 (PMID 24820868)
59. Npr1 stimulates cGMP (PMID 24820868)
60. cGMP binds Prkg2 (PMID 24820868)
61. Prkg2 stimulates Plin1 [vesicle] (PMID 24872083)
62. Prkg2 stimulates Nhsl1 [vesicle] (PMID 24872083)
63. Prkg2 stimulates Mapk14 (PMID 24820868)
64. Akt1s1 -| Rptor:Mlst8:Mtor complex (PMID 27681418)
65. Nppb binds Npr1 (PMID 24820868)
66. Na⁺ binds Slc5a5
67. Slc5a5 -> Na⁺
68. Slc5a5 -> iodide (PMID 19196800)
69. iodide binds Slc26a4 (PMID 19196800)
70. Slc26a4 -> iodide (PMID 19196800)
71. iodide binds TG bound MIT and DIT (PMID 20167242)
72. TG bound MIT and DIT binds TG bound MIT, DIT, T3 and T4 (PMID 20167242)
73. TG bound MIT, DIT, T3 and T4 -> TG bound MIT, DIT, T3 and T4 [vesicle] (PMID 20167242)
74. TG bound MIT, DIT, T3 and T4 [vesicle] cleaves DIT (PMID 20167242)
75. TG bound MIT, DIT, T3 and T4 [vesicle] cleaves T4 (PMID 20167242)
76. TG bound MIT, DIT, T3 and T4 [vesicle] cleaves T3 (PMID 20167242)
77. DIT cleaves iodide (catalysed by Iyd; PMID 20167242)
78. iodide -> iodide
79. T4 => T3 (catalysed by Dio2, Dio1; PMID 27351946)
80. T4 binds Slc16a2 (PMID 8222576)
81. T3 binds Slc16a2 (PMID 8222576)
82. Slc16a2 -> Albumin bound T3
83. Slc16a2 -> Albumin bound T4
84. Glutathione metabolism -> NADPH (PMID 27449104)
85. NADPH => NADP+
86. oxygen => H2O2
87. H2O2 binds TG bound MIT and DIT (catalysed by Tpo; PMID 20167242)
88. iodide binds Slc5a5 (PMID 19196800)
89. Sos1 binds Grb2 (PMID 27681418)
90. MIT cleaves iodide (catalysed by Iyd; PMID 20167242)
91. Thra binds Rxra:T3:Thrb complex (PMID 17574003, 18329679)
92. Rxra:T3:Thrb complex stimulates Wnt4 [nucleus] (PMID 11533250)
93. Rxra:T3:Thrb complex stimulates Notch1 [nucleus] (PMID 25330987)
94. Wnt4 [nucleus] -> [Wnt signaling] [nucleus] (PMID 11533250)
95. [Wnt signaling] [nucleus] -> Cell proliferation [nucleus] (PMID 11533250)
96. Notch1 [nucleus] -> [NOTCH signaling] [nucleus] (PMID 25330987)
97. [NOTCH signaling] [nucleus] -> Cell differentiation [nucleus] (PMID 25330987)
98. Thrb stimulates Pik3ca
99. Thrb binds Rxra:T3:Thrb complex
100. Pik3ca stimulates PIP3 (PMID 18329679)
101. PIP3 stimulates Akt3 (PMID 18329679)
102. Akt3 -| Gsk3b (PMID 18467435)
103. Akt3 stimulates Mdm2 (PMID 18329679)
104. Akt3 -| Tsc2 (PMID 12172553)
105. Akt3 stimulates Tbc1d4 (PMID 15971998)
106. Akt3 stimulates Pfkfb2 (PMID 28235572)
107. Akt3 -| Bad (PMID 9346240)
108. Akt3 -| Foxo1 (PMID 21440011)
109. Akt3 -| Casp9 (PMID 31076567)
110. Gsk3b -| Ctnnb1 (PMID 18467435)
111. Ctnnb1 stimulates Wnt4 [nucleus] (PMID 11533250)
112. Mdm2 -| Trp53 (PMID 18329679)
113. Trp53 -> [Cell cycle arrest] (PMID 18329679)
114. Tsc2 -| Rheb (PMID 12172553)
115. Rheb stimulates Mtor (PMID 12172553)
116. Mtor -> [Cell growth, proliferation and protein synthesis] (PMID 12172553)
117. Tbc1d4 -> [Glucose transport] (PMID 15971998)
118. Pfkfb2 -> [Glucose metabolism] (PMID 28235572)
119. Bad -> [Cell survival] (PMID 9346240, 21440011)
120. Foxo1 -> [Cell survival] (PMID 9346240, 21440011)
121. Casp9 -> [Cell survival] (PMID 9346240, 21440011)
122. TTR bound T4 -> T4
123. TTR bound T4 -> T4 (PMID 29997323)
124. T4 binds Slco1c1 (PMID 17574010)
125. Slco1c1 -> T4 (PMID 17574010)
126. T4 => T3 (catalysed by Dio2; PMID 17574010)
127. T3 binds Thra:Rxra:T3 complex (PMID 17574010)
128. Thra:Rxra:T3 complex stimulates Proliferative signalling
129. T4 binds Itgb3:Itgav complex (PMID 20051527)
130. Itgb3:Itgav complex stimulates Hras (PMID 18329679)
131. Itgb3:Itgav complex stimulates PLC (PMID 18329679)
132. Hras stimulates Raf1 (PMID 18329679)
133. Raf1 stimulates Map2k1 (PMID 18329679)
134. Map2k1 stimulates Mapk1 (PMID 18329679)
135. Mapk1 binds Rxra:T3:Thrb complex
136. PLC stimulates IP3
137. PLC stimulates DAG [endoplasmic reticulum] (PMID 18329679)
138. IP3 stimulates Itpr2 [endoplasmic reticulum] (PMID 18329679)
139. Itpr2 [endoplasmic reticulum] stimulates Ca²⁺ (PMID 18329679)
140. Ca²⁺ stimulates PKC (PMID 18329679)
141. PKC stimulates Mapk1 (PMID 18329679)
142. DAG [endoplasmic reticulum] binds PKC (PMID 18329679)
143. TTR bound T3 -> T3 (PMID 17574010)
144. TTR bound T3 -> T3 (PMID 29997323)
145. T3 binds Slc16a2 (PMID 17574010)
146. Slc16a2 -> T3 (PMID 17574010)
147. T3 => T2 (catalysed by Dio3; PMID 17574010)
148. Thra:Rxra:T3 complex stimulates Proliferative signalling (PMID 17574010)
149. T3 binds Slc16a2
150. T3 binds Slc16a2 [vesicle]
151. Slc16a2 -| Mc4r (PMID 29997323)
152. Slc16a2 stimulates Agrp:Npy complex (PMID 29997323)
153. Slc16a2 -| Hypothalamic AMPK (PMID 20802499)
154. Slc16a2 stimulates [mTOR]
155. Mc4r stimulates PVN [vesicle]
156. PVN [vesicle] stimulates Trh (PMID 29997323)
157. Trh stimulates Anterior pituitary [vesicle] (PMID 29997323)
158. Anterior pituitary [vesicle] -> Tshb (PMID 21448409)
159. Tshb stimulates Tshr (PMID 21448409)
160. Tshr stimulates Adcy8 (PMID 20378719)
161. Tshr stimulates PLC (PMID 20378719)
162. Adcy8 stimulates cAMP (PMID 20378719)
163. cAMP binds Prkaca (PMID 20378719)
164. Prkaca stimulates Ttf1 [nucleus] (PMID 11149600)
165. Prkaca stimulates Ttf2 [nucleus] (PMID 16428285)
166. Ttf1 [nucleus] -> Growth Differentiation TH production [nucleus]
167. Growth Differentiation TH production [nucleus] drives transcription or translation of Tg (PMID 16870170)
168. Tg binds TG bound MIT and DIT (PMID 20167242)
169. Ttf2 [nucleus] -> Growth Differentiation TH production [nucleus]
170. PLC stimulates DAG (PMID 20378719)
171. PLC stimulates IP3 (PMID 17666482)
172. DAG binds PKC (PMID 20378719)
173. PKC stimulates Pax8 [nucleus] (PMID 28322461)
174. PKC stimulates Creb3 [nucleus] (PMID 17452290)
175. PKC stimulates Duox2 (PMID 21683758)
176. Pax8 [nucleus] -> Growth Differentiation TH production [nucleus]
177. Creb3 [nucleus] -> Growth Differentiation TH production [nucleus]
178. IP3 binds Itpr2 [endoplasmic reticulum] (PMID 17666482)
179. Itpr2 [endoplasmic reticulum] stimulates Ca²⁺ (PMID 17666482)
180. Ca²⁺ is required for Duox2 (PMID 21683758)
181. Agrp:Npy complex -| Mc4r (PMID 29997323)
182. Hypothalamic AMPK -| Norepinephrine (PMID 20802499)
183. [mTOR] -| Pomc [vesicle] (PMID 29997323)
184. Pomc [vesicle] stimulates Mc4r (PMID 29997323)
185. Slc16a2 [vesicle] -> T3 [vesicle]
186. T3 [vesicle] -| Anterior pituitary [vesicle]
187. T3 binds Slc16a10 (PMID 23045339)
188. T3 binds Itgb3:Itgav complex (PMID 20051527)
189. Slc16a10 -> T3:Thra complex (PMID 23045339)
190. Slc16a10 -> T3:Thrb complex (PMID 23045339)
191. Itgb3:Itgav complex stimulates Src (PMID 18329679)
192. Src stimulates Pik3ca (PMID 18329679)
193. TBG bound T4 -> T4 (PMID 29997323)
194. T4 binds Slc16a2 (PMID 29997323)
195. Slc16a2 -> T4 (PMID 29997323)
196. T4 => T3 (catalysed by Dio2; PMID 27351946)
197. T3 binds Thra:Rxra:T3 complex
198. Thra:Rxra:T3 complex stimulates Mafa (PMID 26207953)
199. Mafa stimulates B cell maturation (PMID 26207953)
200. B cell maturation -> Insulin secretion (PMID 26207953)
201. Insulin secretion -| Tshr (PMID 26207953)
202. TBG bound T3 -> T3 (PMID 29997323)
203. T3 binds Slc16a2 (PMID 29997323)
204. Slc16a2 binds Thra:Rxra:T3 complex (PMID 29997323)
205. cAMP binds Prkaca (PMID 22653837)
206. Prkaca stimulates Map2k1 (PMID 22653837)

Gene products (92): Pomc, Prkg2, Tbc1d4, Slc26a4, Prdm16, Atf2, Pax8, Notch1, Dio1, Fgf21, Slc16a2, Zfp516, Grb2, Adcy3, Tsc2, Rps6kb1, Itgb3, Creb3, Rheb, Mdm2, Mapkapk3, Nppb, Mafa, Foxo1, Gsk3b, Rps6, Shh, Npr1, Pparg, Thra, Slco1c1, Ctnnb1, Map4k5, Tshr, Ucp1, Nhsl1, Map2k1, Bad, Ttf1, Mapk1, Secisbp2l, Wnt4, Hras, Frs2, Akt3, Tg, Agrp, Kdm3b, Raf1, Plin1, Aqp7, Tsc1, Mapk14, Mgll, Itgav, Slc16a10, Itpr2, Duoxa2, Rptor, Sirt6, Src, Mlst8, Tpo, Slc5a5, Fgfr1, Tshb, Kdm1a, Pfkfb2, Pnpla2, Iyd, Akt1s1, Duox2, Prkaca, Klb, Rxra, Mc4r, Casp9, Adcy8, Mtor, Ppargc1a, Adrb3, Ttf2, Trh, Actl6b, Pik3ca, Trp53, Thrb, Sos1, Rps6ka6, Npy, Dio2, Dio3

Small molecules: iodide, T3, MIT, T4, DAG, Norepinephrine, TBG bound T4, NADP+, TG, cAMP, H⁺, IP3, FFA, tRNAsec, Na⁺, PIP3, H2O2, NADPH, cGMP, Albumin bound T4, TTR bound T4, Glycerol, oxygen, Hypothalamic AMPK, Ca²⁺, TBG bound T3, Albumin bound T3, TTR bound T3, DG, MG, T2, DIT

Linked pathways: Cell cycle arrest; Cell survival; mTOR; Glucose transport; MAPK signalling; Cell growth, proliferation and protein synthesis; NOTCH signaling; TCA cycle; Wnt signaling; Inflammation; Oxidative phosphorylation; Glucose metabolism
Diagram labels: Legend; Nodes; Translocation; Nucleus; mim-inhibition; Gene product; Data node for a gene or its product; Hypothalamus; Preoptic area; AHN; mim-catalyzation; TRE; Data node for a metabolite; Metabolite; mim-conversion; mim-stimulation; mim-binding; Glial cell; Pathway; Data node for a pathway; Neuron; ARC; mim-cleavage; Sympathetic nervous system; Gs stimulation; phosphorylation; Lipid droplet; Lipolysis; Gq stimulation; FFA; Apical membrane; Spontaneous crosslinking; Basal membrane; Adipose tissue; Proteolytic cleavage; Endocytose; Thyroid follicular cell; Follicular lumen; Blood; Pancreas; Liver
References:
- Chen J et al. (2019) A functional CRISPR/Cas9 screen identifies kinases that modulate FGFR inhibitor response in gastric cancer. Oncogenesis. PMID 31076567
- Huang H et al. (2017) Iodinated TG in Thyroid Follicular Lumen Regulates TTF-1 and PAX8 Expression via TSH/TSHR Signaling Pathway. J Cell Biochem. PMID 28322461
- Villarroya F et al. (2017) Transcriptional regulation of the uncoupling protein-1 gene. Biochimie. PMID 27693079
- Davis PJ et al. (2008) Promotion by thyroid hormone of cytoplasm-to-nucleus shuttling of thyroid hormone receptors. Steroids. PMID 18329679
- Massart C et al. (2011) Cell biology of H2O2 generation in the thyroid: investigation of the control of dual oxidases (DUOX) activity in intact ex vivo thyroid tissue and cell lines. Mol Cell Endocrinol. PMID 21683758
- Ahad F et al. . PMID 21448409
- Dentice M et al. (2007) Sonic hedgehog-induced type 3 deiodinase blocks thyroid hormone action enhancing proliferation of normal and malignant keratinocytes. Proc Natl Acad Sci U S A. PMID 17720805
- Oetting A et al. (2007) New insights into thyroid hormone action. Best Pract Res Clin Endocrinol Metab. PMID 17574003
- Cvoro A et al. (2015) A thyroid hormone receptor/KLF9 axis in human hepatocytes and pluripotent stem cells. Stem Cells. PMID 25330987
- Schwartz CE et al. . PMID 17574010
- Song H et al. (2006) Bifurcation and singularity analysis of a molecular network for the induction of long-term memory. Biophys J. PMID 16428285
- Schakman O et al. (2008) Role of Akt/GSK-3beta/beta-catenin transduction pathway in the muscle anti-atrophy action of insulin-like growth factor-I in glucocorticoid-treated rats. Endocrinology. PMID 18467435
- Hondares E et al. (2011) Thermogenic activation induces FGF21 expression and release in brown adipose tissue. J Biol Chem. PMID 21317437
- Cheng SY et al. (2010) Molecular aspects of thyroid hormone actions. Endocr Rev. PMID 20051527
- Rivolta CM et al. (2006) Molecular advances in thyroglobulin disorders. Clin Chim Acta. PMID 16870170
- Minard AY et al. (2016) mTORC1 Is a Major Regulatory Node in the FGF21 Signaling Network in Adipocytes. Cell Rep. PMID 27681418
- Yao L et al. . PMID 28723567
- Bartalena L et al. (1993) Thyroid hormone transport proteins. Clin Lab Med. PMID 8222576
- Mîinea CP et al. (2005) AS160, the Akt substrate regulating GLUT4 translocation, has a functional Rab GTPase-activating protein domain. Biochem J. PMID 15971998
- Simonides WS et al. (2008) Hypoxia-inducible factor induces local thyroid hormone inactivation during hypoxic-ischemic disease in rats. J Clin Invest. PMID 18259611
- Frühbeck G et al. (2014) Regulation of adipocyte lipolysis. Nutr Res Rev. PMID 24872083
- Robidoux J et al. (2005) Selective activation of mitogen-activated protein (MAP) kinase kinase 3 and p38alpha MAP kinase is essential for cyclic AMP-dependent UCP1 expression in adipocytes. Mol Cell Biol. PMID 15964803
- Mariotta L et al. (2012) T-type amino acid transporter TAT1 (Slc16a10) is essential for extracellular aromatic amino acid homeostasis control. J Physiol. PMID 23045339
- Mao LM et al. . PMID 15
- Contreras C et al. (2017) Traveling from the hypothalamus to the adipose tissue: The thermogenic pathway. Redox Biol. PMID 28448947
- Miller LD et al. (2001) Silencing of Wnt signaling and activation of multiple metabolic pathways in response to thyroid hormone-stimulated cell proliferation. Mol Cell Biol. PMID 11533250
- Bizhanova A et al. (2009) Minireview: The sodium-iodide symporter NIS and pendrin in iodide homeostasis of the thyroid. Endocrinology. PMID 19196800
- Dumitrescu AM et al. (2011) Inherited defects of thyroid hormone metabolism. Ann Endocrinol (Paris). PMID 21511232
- Lebeck J (2014) Metabolic impact of the glycerol channelsAQP7 and AQP9 in adipose tissue and liver. J Mol Endocrinol. PMID 24463099
- Houddane A et al. (2017) Role of Akt/PKB and PFKFB isoenzymes in the control of glycolysis, cell proliferation and protein synthesis in mitogen-stimulated thymocytes. Cell Signal. PMID 28235572
- López M et al. (2010) Hypothalamic AMPK and fatty acid metabolism mediate thyroid regulation of energy balance. Nat Med. PMID 20802499
- Gałecka E et al. (2016) Polymorphisms of iodothyronine deiodinases (DIO1, DIO3) genes are not associated with recurrent depressive disorder. Pharmacol Rep. PMID 27351946
- Spirli C et al. (2012) Cyclic AMP/PKA-dependent paradoxical activation of Raf/MEK/ERK signaling in polycystin-2 defective mice treatedwith sorafenib. Hepatology. PMID 22653837
- Fernandez-Marcos PJ et al. (2016) NADPH: new oxygen for the ROS theory of aging. Oncotarget. PMID 27449104
- Inoki K et al. (2002) TSC2 is phosphorylated and inhibited by Akt and suppresses mTOR signalling. Nat Cell Biol. PMID 12172553
- Cheng AW et al. (2012) DIO2 modifies inflammatory responses in chondrocytes. Osteoarthritis Cartilage. PMID 22353746
- Song Y et al. (2007) Roles of hydrogen peroxide in thyroid physiology and disease. J Clin Endocrinol Metab. PMID 17666482
- Datta SR et al. (1997) Akt phosphorylation of BAD couples survival signals to the cell-intrinsic death machinery. Cell. PMID 9346240
- Mao LM et al. (2007) Protein kinase C-regulated cAMP response element-binding protein phosphorylation in cultured rat striatal neurons. Brain Res Bull. PMID 17452290
- Kooijman S et al. (2015) Neuronal Control of Brown Fat Activity. Trends Endocrinol Metab. PMID 26482876
- Feliciello A et al. (2000) Thyroid transcription factor 1 phosphorylation is not required for protein kinase A-dependent transcription of the thyroglobulin promoter. Cell Growth Differ. PMID 11149600
- Rokita SE et al. (2010) Efficient use and recycling of the micronutrient iodide in mammals. Biochimie. PMID 20167242
- Aguayo-Mazzucato C et al. (2015) MAFA and T3 Drive Maturation of Both Fetal Human Islets and Insulin-Producing Cells Differentiated From hESC. J Clin Endocrinol Metab. PMID 26207953
- Calebiro D et al. (2010) Imaging of persistent cAMP signaling byinternalized G protein-coupled receptors. J Mol Endocrinol. PMID 20378719
- Zois NE et al. (2014) Natriuretic peptides in cardiometabolic regulation and disease. Nat Rev Cardiol. PMID 24820868
- Zhang X et al. (2011) Akt, FoxO and regulation of apoptosis. Biochim Biophys Acta. PMID 21440011
- Kouidhi S et al. (2018) Integrating Thyroid Hormone Signaling in Hypothalamic Control of Metabolism: Crosstalk Between Nuclear Receptors. Int J Mol Sci. PMID 29997323
- Fenzl A et al. (2014) Brown adipose tissue and thermogenesis. Horm Mol Biol Clin Investig. PMID 25390014